DNA replication in Formosa agariphila KMM 3901

Class: Genetic information processing. Proteins placed by automatic annotation (unreviewed entries).

Other members. Genes: BN863_12680 (T2KJN0)
